# External stimuli response > pathogen > pattern-triggered immunity (PTI) network

Organism: Triticum dicoccoides
Source: MapMan bin assignment (PLAZA 5.0)

External stimuli response > pathogen > pattern-triggered immunity (PTI) network > bacterial elicitor response (23):
LOC119336464, LOC119355357, LOC119291889, LOC119318554, LOC119329279, LOC119312530, TRIDC6BG068950, LOC119316892, LOC119356487, LOC119304005, TRIDC3BG086430, LOC119303823, TRIDC1BG036260, LOC119290830, TRIDC3AG075040, LOC119267734, LOC119331989, TRIDC2AG073580, LOC119324428, LOC119365677, TRIDC2BG080270, LOC119285273, TRIDC1AG030750

External stimuli response > pathogen > pattern-triggered immunity (PTI) network > fungal elicitor response (20):
- LOC119267896 (probable serine/threonine-protein kinase PBL7)
- LOC119270303 (receptor-like cytoplasmic kinase 185)
- LOC119275746 (probable serine/threonine-protein kinase PBL7)
- LOC119277267 (receptor-like cytoplasmic kinase 185)
- LOC119278433 (receptor-like cytoplasmic kinase 185)
- LOC119340983 (receptor-like cytoplasmic kinase 185)
- LOC119353098 (probable serine/threonine-protein kinase PBL7)
- LOC119353386 (probable serine/threonine-protein kinase PBL7)
- LOC119362182 (probable serine/threonine-protein kinase PBL7)
- LOC119362523 (probable serine/threonine-protein kinase PBL7)
- LOC119364119 (probable serine/threonine-protein kinase PBL7)
- TRIDC2AG041380
- TRIDC4BG055300
- TRIDC5AG050740
- TRIDC5AG071280
- TRIDC5BG054980
- TRIDC6AG061330
- TRIDC6BG068800
- TRIDC6BG068830
- TRIDC7BG025660

External stimuli response > pathogen > pattern-triggered immunity (PTI) network > nematode elicitor response (4):
TRIDC2BG027480, TRIDC7BG053510, LOC119352930, TRIDC2AG023240

Identifier: 26.9.1
Parent bin: External stimuli response > pathogen
Child terms with annotated genes: External stimuli response > pathogen > pattern-triggered immunity (PTI) network > bacterial elicitor response (23); External stimuli response > pathogen > pattern-triggered immunity (PTI) network > fungal elicitor response (20); External stimuli response > pathogen > pattern-triggered immunity (PTI) network > nematode elicitor response (4)
